Biotin biosynthesis in Butyricimonas faecalis H184

Genome GCF_003991565.1 (Bacteroidota); 6 of 8 orthologous groups present.

- UbiE, Ubiquinone/menaquinone biosynthesis C-methylase UbiE/MenG (COG2226): D8S85_RS05965 (WP_007857419.1, 288 aa), D8S85_RS06000 (WP_007215979.1, 292 aa), D8S85_RS07475 (WP_106480172.1, 274 aa), D8S85_RS19100 (WP_106482092.1, 258 aa), D8S85_RS20265 (WP_127075635.1, 230 aa)
- BioF, 7-keto-8-aminopelargonate synthetase (COG0156; EC 2.3.1.47): D8S85_RS03450 (WP_106624882.1, 385 aa), D8S85_RS07975 (WP_106480241.1, 416 aa), D8S85_RS10120 (WP_127075033.1, 396 aa)
- BioA, Adenosylmethionine-8-amino-7-oxononanoate aminotransferase (COG0161; EC 2.6.1.62): D8S85_RS03455 (WP_106624883.1, 427 aa)
- BioD, Dethiobiotin synthetase (COG0132; EC 6.3.3.3): D8S85_RS03435 (WP_106624879.1, 229 aa)
- BioB, Biotin synthase (COG0502; EC 2.8.1.6): D8S85_RS03460 (WP_106624884.1, 325 aa), D8S85_RS07995 (WP_106480243.1, 362 aa)
- BirA2, Biotin-protein ligase (COG0340; EC 6.3.4.15): D8S85_RS07810 (WP_228423155.1, 248 aa)
Not found in this genome: CypX (COG2124), BioW (COG1424)
